Organism: Bartonella fuyuanensis. Proteins placed by automatic annotation (unreviewed entries).

Sub-pathway: pyridoxine 5'-phosphate from D-erythrose 4-phosphate
Step 4 of 5: 4-hydroxythreonine-4-phosphate dehydrogenase (EC 1.1.1.262). Genes: pdxA (GGR08_000383, A0A840DX49)
  4-(phosphooxy)-L-threonine + NAD(+) = 3-amino-2-oxopropyl phosphate + CO2 + NADH [RHEA:32275]
Step 5 of 5: pyridoxine 5'-phosphate synthase (EC 2.6.99.2). Genes: pdxJ (GGR08_000908, A0A840E647)
  3-amino-2-oxopropyl phosphate + 1-deoxy-D-xylulose 5-phosphate = pyridoxine 5'-phosphate + phosphate + 2 H2O + H(+) [RHEA:15265]

Pathway: pyridoxine 5'-phosphate biosynthesis (cofactor biosynthesis) in Bartonella fuyuanensis.
